UDP-alpha-D-glucuronate biosynthesis in Flavobacterium supellecticarium

Class: Nucleotide-sugar biosynthesis. Proteins placed by automatic annotation (unreviewed entries).

Sub-pathway: UDP-alpha-D-glucuronate from UDP-alpha-D-glucose
Step 1 of 1: UDP-glucose 6-dehydrogenase (EC 1.1.1.22). Genes: E6C50_09965 (A0A4S3ZXG4)
  UDP-alpha-D-glucose + 2 NAD(+) + H2O = UDP-alpha-D-glucuronate + 2 NADH + 3 H(+) [RHEA:23596]
